Organism: Lupinus albus
Source: MapMan bin assignment (PLAZA 5.0)

Genes assigned to this bin (1):
- Lalb_Chr07g0194321

MapMan bin: Vesicle trafficking > post-Golgi trafficking > vesicle tethering > HOPS/CORVET tethering complexes > CORVET-specific component VPS3
Identifier: 22.3.4.9.7
Parent bin: Vesicle trafficking > post-Golgi trafficking > vesicle tethering > HOPS/CORVET tethering complexes
